Organism: Pseudomonas reidholzensis. Proteins placed by automatic annotation (unreviewed entries).

Other members. Genes: treZ (CCOS865_02010, A0A383RTJ9)

Pathway: trehalose biosynthesis (glycan biosynthesis) in Pseudomonas reidholzensis.
